Polypeptide chain elongation in Peptacetobacter hiranonis DSM 13275

Class: Protein biosynthesis. Proteins placed by automatic annotation (unreviewed entries).

Other members. Genes: efp (CLOHIR_01167, B6FZ63)
